A KEGG organism pathway
Organism: Gibbsiella quercinecans (Prokaryotes > Bacteria > Enterobacteria > Gibbsiella)
The steps and any description are KEGG's general ones. This genome's genes are matched to them by orthology.

## Reaction sequence 1
1. Acetyl-CoA + Oxaloacetate <=> Citrate. Citrate + CoA <=> Acetyl-CoA + H2O + Oxaloacetate (R00351, EC 2.3.3.1). Catalysed by citrate synthase: gltA (AWC35_05450).
2. Citrate <=> Isocitrate. Citrate <=> cis-Aconitate + H2O (R01325, EC 4.2.1.3). Catalysed by aconitate hydratase: AWC35_24385; aconitate hydratase 2 / 2-methylisocitrate dehydratase: AWC35_15880. Then: Isocitrate <=> cis-Aconitate + H2O (R01900, EC 4.2.1.3). Catalysed by aconitate hydratase: AWC35_24385; aconitate hydratase 2 / 2-methylisocitrate dehydratase: AWC35_15880. Alternatively: Citrate <=> Isocitrate (R01324, EC 4.2.1.3). Catalysed by aconitate hydratase: AWC35_24385; aconitate hydratase 2 / 2-methylisocitrate dehydratase: AWC35_15880.
3. Isocitrate => 2-Oxoglutarate. Isocitrate + NADP+ <=> Oxalosuccinate + NADPH + H+ (R01899, EC 1.1.1.42). Catalysed by isocitrate dehydrogenase: AWC35_00830. Then: Oxalosuccinate <=> 2-Oxoglutarate + CO2 (R00268, EC 1.1.1.42). Catalysed by isocitrate dehydrogenase: AWC35_00830. Alternatively: Isocitrate + NADP+ <=> 2-Oxoglutarate + CO2 + NADPH + H+ (R00267, EC 1.1.1.42). Catalysed by isocitrate dehydrogenase: AWC35_00830.
4. 2-Oxoglutarate + Enzyme N6-(lipoyl)lysine => [Dihydrolipoyllysine-residue succinyltransferase] S-succinyldihydrolipoyllysine. 2-Oxoglutarate + Thiamin diphosphate <=> 3-Carboxy-1-hydroxypropyl-ThPP + CO2 (R00621, EC 1.2.4.2). Catalysed by 2-oxoglutarate dehydrogenase E1 component: AWC35_05425, sucA (AWC35_19075). Then: 3-Carboxy-1-hydroxypropyl-ThPP + Enzyme N6-(lipoyl)lysine <=> [Dihydrolipoyllysine-residue succinyltransferase] S-succinyldihydrolipoyllysine + Thiamin diphosphate (R03316, EC 1.2.4.2). Catalysed by 2-oxoglutarate dehydrogenase E1 component: AWC35_05425, sucA. Alternatively: 2-Oxoglutarate + Enzyme N6-(lipoyl)lysine <=> [Dihydrolipoyllysine-residue succinyltransferase] S-succinyldihydrolipoyllysine + CO2 (R01700, EC 1.2.4.2). Catalysed by 2-oxoglutarate dehydrogenase E1 component: AWC35_05425, sucA.
5. [Dihydrolipoyllysine-residue succinyltransferase] S-succinyldihydrolipoyllysine <=> Succinyl-CoA + Enzyme N6-(dihydrolipoyl)lysine. Succinyl-CoA + Enzyme N6-(dihydrolipoyl)lysine <=> CoA + [Dihydrolipoyllysine-residue succinyltransferase] S-succinyldihydrolipoyllysine (R02570, EC 2.3.1.61). Catalysed by 2-oxoglutarate dehydrogenase E2 component (dihydrolipoamide succinyltransferase): AWC35_05420, AWC35_19080.
6. Enzyme N6-(dihydrolipoyl)lysine <=> Enzyme N6-(lipoyl)lysine. Enzyme N6-(dihydrolipoyl)lysine + NAD+ <=> Enzyme N6-(lipoyl)lysine + NADH + H+ (R07618, EC 1.8.1.4). Catalysed by dihydrolipoyl dehydrogenase: AWC35_15870, AWC35_19085.
7. Succinyl-CoA <=> Succinate. ATP + Succinate + CoA <=> ADP + Orthophosphate + Succinyl-CoA (R00405, EC 6.2.1.5). Catalysed by succinyl-CoA synthetase alpha subunit: AWC35_05410, AWC35_19095; succinyl-CoA synthetase beta subunit: sucC (AWC35_05415), AWC35_19090.
8. Succinate <=> Fumarate. Quinone + Succinate <=> Hydroquinone + Fumarate (R02164, EC 1.3.5.1). Catalysed by succinate dehydrogenase flavoprotein subunit: sdhA (AWC35_05435); succinate dehydrogenase iron-sulfur subunit: sdhB (AWC35_05430); succinate dehydrogenase cytochrome b subunit: AWC35_05445; succinate dehydrogenase membrane anchor subunit: sdhD (AWC35_05440); succinate dehydrogenase flavoprotein subunit: AWC35_13385; succinate dehydrogenase iron-sulfur subunit: AWC35_13380; succinate dehydrogenase subunit C: AWC35_13375; succinate dehydrogenase subunit D: AWC35_13370.
9. Fumarate <=> (S)-Malate. (S)-Malate <=> Fumarate + H2O (R01082, EC 4.2.1.2). Catalysed by fumarate hydratase, class I: AWC35_15075, AWC35_15845; fumarate hydratase, class II: fumC (AWC35_23440).
10. (S)-Malate <=> Oxaloacetate. (S)-Malate + NAD+ <=> Oxaloacetate + NADH + H+ (R00342, EC 1.1.1.37). Catalysed by malate dehydrogenase: AWC35_09270.

## Reaction sequence 2
1. Pyruvate + Thiamin diphosphate => 2-(alpha-Hydroxyethyl)thiamine diphosphate. Pyruvate + Thiamin diphosphate <=> 2-(alpha-Hydroxyethyl)thiamine diphosphate + CO2 (R00014, EC 1.2.4.1). Catalysed by pyruvate dehydrogenase E1 component: aceE (AWC35_15860).
2. 2-(alpha-Hydroxyethyl)thiamine diphosphate + Enzyme N6-(lipoyl)lysine <=> [Dihydrolipoyllysine-residue acetyltransferase] S-acetyldihydrolipoyllysine + Thiamin diphosphate (R03270, EC 1.2.4.1). Catalysed by pyruvate dehydrogenase E1 component: aceE.
3. [Dihydrolipoyllysine-residue acetyltransferase] S-acetyldihydrolipoyllysine <=> Acetyl-CoA + Enzyme N6-(dihydrolipoyl)lysine. Acetyl-CoA + Enzyme N6-(dihydrolipoyl)lysine <=> CoA + [Dihydrolipoyllysine-residue acetyltransferase] S-acetyldihydrolipoyllysine (R02569, EC 2.3.1.12). Catalysed by pyruvate dehydrogenase E2 component (dihydrolipoyllysine-residue acetyltransferase): AWC35_01295, aceF (AWC35_15865).
  Alternative to steps 1-3: Pyruvate => Acetyl-CoA. Pyruvate + CoA + NAD+ <=> Acetyl-CoA + CO2 + NADH + H+ (R00209, EC 1.2.1.104). Catalysed by pyruvate dehydrogenase E1 component: aceE; dihydrolipoyl dehydrogenase: AWC35_15870, AWC35_19085; pyruvate dehydrogenase E2 component (dihydrolipoyllysine-residue acetyltransferase): AWC35_01295, aceF. Alternatively: 2 Reduced ferredoxin + Acetyl-CoA + CO2 + 2 H+ <=> 2 Oxidized ferredoxin + Pyruvate + CoA (R01196, EC 1.2.7.1). Catalysed by pyruvate-ferredoxin/flavodoxin oxidoreductase: AWC35_24190. Alternatively: Pyruvate + CoA + Oxidized flavodoxin <=> Acetyl-CoA + CO2 + Reduced flavodoxin (R10866, EC 1.2.8.1). Catalysed by pyruvate-ferredoxin/flavodoxin oxidoreductase: AWC35_24190.
4. Enzyme N6-(dihydrolipoyl)lysine <=> Enzyme N6-(lipoyl)lysine. Reaction R07618 (AWC35_15870, AWC35_19085), as in step 6 of reaction sequence 1.

## Further reactions
  Oxaloacetate => Phosphoenolpyruvate. ATP + Oxaloacetate <=> ADP + Phosphoenolpyruvate + CO2 (R00341, EC 4.1.1.49). Catalysed by phosphoenolpyruvate carboxykinase (ATP): AWC35_12775.

The pathway described above: Citrate cycle (TCA cycle) - Gibbsiella quercinecans
KEGG pathway gqu00020
Class: Metabolism > Carbohydrate metabolism

The citrate cycle (TCA cycle, Krebs cycle) is an important aerobic pathway for the final steps of the oxidation of carbohydrates and fatty acids. The cycle starts with acetyl-CoA, the activated form of acetate, derived from glycolysis and pyruvate oxidation for carbohydrates and from beta oxidation of fatty acids. The two-carbon acetyl group in acetyl-CoA is transferred to the four-carbon compound of oxaloacetate to form the six-carbon compound of citrate. In a series of reactions two carbons in citrate are oxidized to CO2 and the reaction pathway supplies NADH for use in the oxidative phosphorylation and other metabolic processes. The pathway also supplies important precursor metabolites including 2-oxoglutarate. At the end of the cycle the remaining four-carbon part is transformed back to oxaloacetate. According to the genome sequence data, many organisms seem to lack genes for the full cycle, but contain genes for specific segments.

## Modules complete in this genome
  Citrate cycle, first carbon oxidation, oxaloacetate => 2-oxoglutarate (M00010)
  Citrate cycle, second carbon oxidation, 2-oxoglutarate => oxaloacetate (M00011)
  Gluconeogenesis, oxaloacetate => fructose-6P (M00003)
  Citrate cycle (TCA cycle, Krebs cycle) (M00009)
  Pyruvate oxidation, pyruvate => acetyl-CoA (M00307)
